One subsystem of EMBL GEMs Acidithiobacillus ferrooxidans ATCC 23270, a genome-scale metabolic model of Acidithiobacillus ferrooxidans ATCC 23270: 77 reactions and 39 genes.
The model file names no subsystems; reactions are grouped by the subsystem or pathway that their identifiers have in BiGG, VMH, KEGG or MetaCyc, so a group may be only a fragment of its pathway.

- AMP + ATP <-> 2 ADP in the cytosol. Adenylate kinase (EC 2.7.4.3), encoded by WP_012536097.1.
- AMP + GTP <-> ADP + GDP in the cytosol. Adentylate kinase (GTP) (EC 2.7.4.4), encoded by WP_012536097.1.
- ATP -> CAMP + Diphosphate in the cytosol. Adenylate cyclase (EC 4.6.1.1), no gene assigned.
- CAMP + H2O -> AMP + H+ in the cytosol. 3',5'-cyclic-nucleotide phosphodiesterase (EC 3.1.4.53), encoded by AFE_RS05820 [WP_041645651_1].
- 2 ATP + H+ -> P1,P4-Bis(5'-adenosyl) tetraphosphate + Diphosphate in the cytosol. Ap4A synthetase (EC 2.7.7), encoded by lysS [WP_009568984_1].
- P1,P4-Bis(5'-adenosyl) tetraphosphate + H2O -> 2 ADP + 2 H+ in the cytosol. Ap4A hydrolase (EC 3.6.1.41), encoded by AFE_RS10115 [WP_012537042_1].
- ATP + H+ + H2O -> ITP + Ammonium in the cytosol. ATP amine hydrolysis (spontaneous) (EC 3.5.4.18), spontaneous (no gene).
- AMP + ITP <-> ADP + IDP in the cytosol. Adentylate kinase (ITP), encoded by WP_012536097.1.
- H2O + ITP -> H+ + IMP + Diphosphate in the cytosol. Nucleoside triphosphate pyrophosphorylase (itp) (EC 3.6.1.8), encoded by rdgB [WP_012537134_1].
- H2O + IMP -> Inosine + Phosphate in the cytosol. 5'-nucleotidase (IMP) (EC 3.1.3.5), encoded by surE [WP_012536155_1].
- ATP + Inosine -> ADP + H+ + IMP in the cytosol. Insosine kinase (EC 2.7.1.73), no gene assigned.
- Inosine + Phosphate <-> Hypoxanthine + Alpha-D-Ribose 1-phosphate in the cytosol. Purine-nucleoside phosphorylase (Inosine) (EC 2.4.2.15), no gene assigned.
- H2O + Hypoxanthine + NAD+ -> H+ + NADH + Xanthine in the cytosol. Hypoxanthine dehydrogenase (EC 1.17.1.4), encoded by AFE_RS03680 [WP_012536351_1].
- H2O + NAD+ + Xanthine -> H+ + NADH + Urate in the cytosol. Xanthine dehydrogenase (EC 1.17.1.4), encoded by AFE_RS03680 [WP_012536351_1].
- 5-Phospho-alpha-D-ribose 1-diphosphate + Xanthine -> Diphosphate + Xanthosine 5'-phosphate in the cytosol. Xanthine phosphoribosyltransferase (EC 2.4.2.8), no gene assigned.
- H2O + Xanthosine 5'-phosphate -> Phosphate + Xanthosine in the cytosol. 5'-nucleotidase (XMP) (EC 3.1.3.5), encoded by surE [WP_012536155_1].
- Hypoxanthine + 5-Phospho-alpha-D-ribose 1-diphosphate -> IMP + Diphosphate in the cytosol. Hypoxanthine phosphoribosyltransferase (Hypoxanthine) (EC 2.4.2.8), encoded by WP_012536108.1.
- Deoxyinosine + Phosphate <-> 2-Deoxy-D-ribose 1-phosphate + Hypoxanthine in the cytosol. Purine-nucleoside phosphorylase (Deoxyinosine) (EC 2.4.2.4), no gene assigned.
- Deoxyguanosine + Phosphate <-> 2-Deoxy-D-ribose 1-phosphate + Guanine in the cytosol. Purine-nucleoside phosphorylase (Deoxyguanosine) (EC 2.4.2.4), no gene assigned.
- Guanine + H+ + H2O -> Ammonium + Xanthine in the cytosol. Guanine deaminase (EC 3.5.4.3), encoded by AFE_RS03640 [WP_009567307_1].
- Guanine + 5-Phospho-alpha-D-ribose 1-diphosphate -> GMP + Diphosphate in the cytosol. Guanine phosphoribosyltransferase (EC 2.4.2.8), encoded by WP_012536108.1 or AFE_RS02540 [WP_012536193_1].
- ATP + GMP <-> ADP + GDP in the cytosol. Guanylate kinase (GMP:ATP) (EC 2.7.4.8), encoded by gmk [WP_009566813_1].
- GMP + H2O -> Guanosine + Phosphate in the cytosol. 5'-nucleotidase (GMP) (EC 3.1.3.5), encoded by surE [WP_012536155_1].
- Guanosine + Phosphate <-> Guanine + Alpha-D-Ribose 1-phosphate in the cytosol. Purine-nucleoside phosphorylase (Guanosine) (EC 2.4.2.15), no gene assigned.
- Adenosine + Phosphate <-> Adenine + Alpha-D-Ribose 1-phosphate in the cytosol. Purine-nucleoside phosphorylase (Adenosine) (EC 2.4.2.1), encoded by AFE_RS09785 [WP_012536989_1].
- Adenine + 5-Phospho-alpha-D-ribose 1-diphosphate -> AMP + Diphosphate in the cytosol. Adenine phosphoribosyltransferase (EC 2.4.2.8), encoded by AFE_RS02540 [WP_012536193_1].
- Cytosine + H+ + H2O -> Ammonium + Uracil in the cytosol. Cytosine deaminase (EC 3.5.4.1), encoded by WP_012536323.1.
- 5-Phospho-alpha-D-ribose 1-diphosphate + Uracil -> Diphosphate + UMP in the cytosol. Uracil phosphoribosyltransferase (EC 2.4.2.9), encoded by pyrR [WP_009566940_1].
- H2O + UMP -> Phosphate + Uridine in the cytosol. 5'-nucleotidase (UMP) (EC 3.1.3.5), encoded by surE [WP_012536155_1].
- GTP + Uridine -> GDP + H+ + UMP in the cytosol. Uridine kinase (GTP:Uridine) (EC 2.7.1.48), no gene assigned.
- ATP + UMP <-> ADP + UDP in the cytosol. UMP kinase (EC 2.7.4.4), encoded by cmk [WP_009560813_1] or pyrH [WP_009564729_1].
- ATP + CMP <-> ADP + CDP in the cytosol. Cytidylate kinase (CMP) (EC 2.7.4.25), encoded by cmk [WP_009560813_1].
- ATP + CDP <-> ADP + CTP in the cytosol. Nucleoside-diphosphate kinase (ATP:CDP) (EC 2.7.4.6), encoded by ndk [WP_009562412_1] or WP_012536097.1.
- CTP + Reduced thioredoxin -> DCTP + H2O + Oxidized thioredoxin in the cytosol. Ribonucleoside triphosphate reductase  CTP (EC 1.17.4.2), encoded by AFE_RS12470 [WP_012537352_1].
- DCTP + H+ + H2O -> DUTP + Ammonium in the cytosol. DCTP deaminase (EC 3.5.4.13), encoded by dcd [WP_012537322_1].
- DUTP + H2O -> DUMP + H+ + Diphosphate in the cytosol. DUTP diphosphatase (EC 3.6.1.23), encoded by dut [WP_012536101_1].
- DUMP + H2O -> Deoxyuridine + Phosphate in the cytosol. 5'-nucleotidase (dUMP) (EC 3.1.3.89), encoded by surE [WP_012536155_1].
- ATP + Deoxyuridine -> ADP + DUMP + H+ in the cytosol. Deoxyuridine kinase (ATP:Deoxyuridine) (EC 2.7.1.21), no gene assigned.
- DUMP + 5,10-Methylenetetrahydrofolate -> 7,8-Dihydrofolate + DTMP in the cytosol. Thymidylate synthase (EC 2.1.1.45), encoded by AFE_RS10195 [WP_012537054_1].
- ATP + DTMP <-> ADP + DTDP in the cytosol. DTMP kinase (EC 2.7.4.9), encoded by tmk [WP_009561363_1].
- ATP + DTDP <-> ADP + DTTP in the cytosol. Nucleoside-diphosphate kinase (ATP:dTDP) (EC 2.7.4.6), encoded by ndk [WP_009562412_1] or WP_012536097.1.
- DTMP + H2O -> Phosphate + Thymidine in the cytosol. 5'-nucleotidase (dTMP) (EC 3.1.3.89), encoded by surE [WP_012536155_1].
- ATP + Thymidine -> ADP + DTMP + H+ in the cytosol. Thymidine kinase (ATP:thymidine) (EC 2.7.1.21), no gene assigned.
- ATP + DUDP <-> ADP + DUTP in the cytosol. Nucleoside-diphosphate kinase (ATP:dUDP) (EC 2.7.4.6), encoded by ndk [WP_009562412_1] or WP_012536097.1.
- ATP + DCDP <-> ADP + DCTP in the cytosol. Nucleoside-diphosphate kinase (ATP:dCDP) (EC 2.7.4.6), encoded by ndk [WP_009562412_1] or WP_012536097.1.
- CDP + Reduced thioredoxin -> DCDP + H2O + Oxidized thioredoxin in the cytosol. Ribonucleoside-diphosphate reductase (CDP) (EC 1.17.4.1), encoded by trxA [WP_012536267_1] or trxC [WP_012537150_1] or (AFE_RS12105 [WP_012537306_1] and WP_012537307.1).
- ATP + DCMP <-> ADP + DCDP in the cytosol. Cytidylate kinase (dCMP) (EC 2.7.4.25), encoded by cmk [WP_009560813_1].
- ATP + DAMP <-> ADP + DADP in the cytosol. Deoxyadenylate kinase (EC 2.7.4.3), encoded by AFE_RS01020 [WP_012536024_1] or WP_012536097.1.
- ATP + DADP <-> ADP + DATP in the cytosol. Nucleoside-diphosphate kinase (ATP:dADP) (EC 2.7.4.6), encoded by ndk [WP_009562412_1] or WP_012536097.1.
- 2 GTP -> 2 Diphosphate + Cyclic diguanosine monophosphate in the cytosol. Diguanylate cyclase, encoded by AFE_RS02120 [WP_009561490_1] or AFE_RS00955 [WP_009567097_1] or WP_012535753.1 or AFE_RS00950 [WP_012536018_1] or AFE_RS07965 [WP_012536716_1] or AFE_RS15000 [WP_012537688_1] or WP_012607195.1.
- GTP + H+ + H2O -> Ammonium + XTP in the cytosol. GTP amine hydrolysis (spontaneous), spontaneous (no gene).
- H2O + XTP -> H+ + Diphosphate + Xanthosine 5'-phosphate in the cytosol. Nucleoside triphosphate pyrophosphorylase (xtp) (EC 3.6.1.66), encoded by rdgB [WP_012537134_1].
- H2O + 5-Phosphoguanylyl(3->5)guanosine -> 2 GMP + H+ in the cytosol. Linear diguanylate phosphodiesterase, no gene assigned.
- ATP + GDP <-> ADP + GTP in the cytosol. Nucleoside-diphosphate kinase (ATP:GDP) (EC 2.7.4.6), encoded by ndk [WP_009562412_1] or WP_012536097.1.
- ATP + UDP <-> ADP + UTP in the cytosol. Nucleoside-diphosphate kinase (ATP:UDP) (EC 2.7.4.6), encoded by ndk [WP_009562412_1] or WP_012536097.1.
- Reduced thioredoxin + UTP -> DUTP + H2O + Oxidized thioredoxin in the cytosol. Ribonucleoside triphosphate reductase  UTP (EC 1.17.4.2), encoded by AFE_RS12470 [WP_012537352_1].
- ATP + H+ + Nicotinate D-ribonucleotide <-> Deamino-NAD+ + Diphosphate in the cytosol. Nicotinate-nucleotide adenylyltransferase (EC 2.7.7.18), encoded by nadD [WP_012537494_1].
- DIMP + H2O -> Deoxyinosine + Phosphate in the cytosol. 5'-nucleotidase (dIMP), encoded by surE [WP_012536155_1].
- DCMP + H2O -> Deoxycytidine + Phosphate in the cytosol. 5'-nucleotidase (dCMP) (EC 3.1.3.89), encoded by surE [WP_012536155_1].
- CMP + H2O -> Cytidine + Phosphate in the cytosol. 5'-nucleotidase (CMP) (EC 3.1.3.91), encoded by surE [WP_012536155_1].
- Cytidine + GTP -> CMP + GDP + H+ in the cytosol. Cytidine kinase (GTP) (EC 2.7.1.48), no gene assigned.
- DAMP + H2O -> Deoxyadenosine + Phosphate in the cytosol. 5'-nucleotidase (dAMP) (EC 3.1.3.89), encoded by surE [WP_012536155_1].
- Deoxyadenosine + H+ + H2O -> Deoxyinosine + Ammonium in the cytosol. Deoxyadenosine deaminase (EC 3.5.4.4), encoded by AFE_RS03645 [WP_012536345_1].
- AMP + H2O -> Adenosine + Phosphate in the cytosol. 5'-nucleotidase (AMP) (EC 3.1.3.5), encoded by surE [WP_012536155_1].
- Adenosine + H+ + H2O -> Inosine + Ammonium in the cytosol. Adenosine deaminase (EC 3.5.4.4), encoded by AFE_RS03645 [WP_012536345_1].
- Adenosine + ATP -> ADP + AMP + H+ in the cytosol. Adenosine kinase (EC 2.7.1.74), encoded by WP_012536097.1 or AFE_RS02495 [WP_012536185_1].
- GTP + H2O -> GMP + H+ + Diphosphate in the cytosol. Nucleoside triphosphate pyrophosphorylase (gtp) (EC 3.6.1.8), encoded by AFE_RS01055 [WP_012536030_1].
- ADP + Reduced thioredoxin -> DADP + H2O + Oxidized thioredoxin in the cytosol. Ribonucleoside-diphosphate reductase (ADP) (EC 1.17.4.1), encoded by trxA [WP_012536267_1] or trxC [WP_012537150_1] or (AFE_RS12105 [WP_012537306_1] and WP_012537307.1).
- GDP + Reduced thioredoxin -> DGDP + H2O + Oxidized thioredoxin in the cytosol. Ribonucleoside-diphosphate reductase (GDP) (EC 1.17.4.1), encoded by trxA [WP_012536267_1] or trxC [WP_012537150_1] or (AFE_RS12105 [WP_012537306_1] and WP_012537307.1).
- ATP + DGMP <-> ADP + DGDP in the cytosol. Deoxyguanylate kinase (dGMP:ATP) (EC 2.7.4.8), encoded by gmk [WP_009566813_1].
- ATP + DGDP <-> ADP + DGTP in the cytosol. Nucleoside-diphosphate kinase (ATP:dGDP) (EC 2.7.4.6), encoded by ndk [WP_009562412_1] or WP_012536097.1.
- DGTP + H2O -> DGMP + H+ + Diphosphate in the cytosol. Nucleoside triphosphate pyrophosphorylase (dgtp) (EC 3.6.1.19), encoded by AFE_RS01055 [WP_012536030_1].
- DGMP + H2O -> Deoxyguanosine + Phosphate in the cytosol. 5'-nucleotidase (dGMP) (EC 3.1.3.89), encoded by surE [WP_012536155_1].
- DGTP + H2O -> Deoxyguanosine + Inorganic triphosphate in the cytosol. Nucleoside triphosphate tripolyhydrolase (EC 3.1.5.1), encoded by AFE_RS03465 [WP_009569566_1].
- Reduced thioredoxin + UDP -> DUDP + H2O + Oxidized thioredoxin in the cytosol. Ribonucleoside-diphosphate reductase (UDP) (EC 1.17.4.1), encoded by trxA [WP_012536267_1] or trxC [WP_012537150_1] or (AFE_RS12105 [WP_012537306_1] and WP_012537307.1).
- ATP + Reduced thioredoxin -> DATP + H2O + Oxidized thioredoxin in the cytosol. Ribonucleoside triphosphate reductase  ATP (EC 1.17.4.2), encoded by AFE_RS12470 [WP_012537352_1].
- GTP + Reduced thioredoxin -> DGTP + H2O + Oxidized thioredoxin in the cytosol. Ribonucleoside triphosphate reductase  GTP (EC 1.17.4.2), encoded by AFE_RS12470 [WP_012537352_1].

Subsystem: Nucleotide Salvage Pathway